Solute transport > channels > mechanosensitive ion channel (MSL)
Cardamine hirsuta, MapMan bin assignment (PLAZA 5.0)

Identifier: 24.3.5
Parent bin: Solute transport > channels

Genes assigned to this bin (10):
CARHR043690, CARHR053820, CARHR072100, CARHR089750, CARHR107320, CARHR107330, CARHR193380, CARHR201050, CARHR202800, CARHR248350
